Organism: Caulobacter radicis. Proteins placed by automatic annotation (unreviewed entries).

Sub-pathway: succinyl-CoA from propanoyl-CoA
Step 1 of 3: propionyl-CoA carboxylase (EC 6.4.1.3). Genes: DDF65_16325 (A0A2T9J7I7)
  propanoyl-CoA + hydrogencarbonate + ATP = (S)-methylmalonyl-CoA + ADP + phosphate + H(+) [RHEA:23720]

Pathway: propanoyl-CoA degradation (metabolic intermediate metabolism) in Caulobacter radicis.
